Organism: Schrenkiella parvula
Source: MapMan bin assignment (PLAZA 5.0)

Genes assigned to this bin (1):
- Sp2g24400

MapMan bin: RNA biosynthesis > RNA polymerase II-dependent transcription > transcription elongation > PAF1C transcription initiation and elongation complex > component VIP4/LEO1
Identifier: 15.3.5.1.2
Parent bin: RNA biosynthesis > RNA polymerase II-dependent transcription > transcription elongation > PAF1C transcription initiation and elongation complex
